MapMan bin: Multi-process regulation > SnRK1-kinase regulatory system > SnRK1 protein kinase complex > catalytic subunit alpha
Species: Miscanthus sinensis
Database: MapMan bin assignment (PLAZA 5.0)
Identifier: 27.3.1.1
Parent bin: Multi-process regulation > SnRK1-kinase regulatory system > SnRK1 protein kinase complex

Genes assigned to this bin (7):
- Misin02G381600
- Misin02G390400
- Misin05G248700
- Misin17G210600
- Misin17G210700
- Misin17G212000
- MisinT291900
